MapMan bin: Lipid metabolism > lipid degradation > phospholipase activities > phospholipase D activities > phospholipase D (PLD-beta/gamma)
Species: Secale cereale
Database: MapMan bin assignment (PLAZA 5.0)
Identifier: 5.7.2.4.2
Parent bin: Lipid metabolism > lipid degradation > phospholipase activities > phospholipase D activities

Genes assigned to this bin (4):
GWHGASIY001459, GWHGASIY002313, GWHGASIY031139, GWHGASIY043383
